One subsystem of Lelliottia_amnigena_S4_bc4_testmultiplegenomes (TheMEMOLab/SalmonMicrobialGenomeAtlas_SMGA), a genome-scale metabolic model of Lelliottia amnigena: 13 reactions and 18 genes.

- D-ribulose 5-phosphate(2-) -> 3,4-dihydroxy-2-butanone 4-phosphate + Formate + H+ in the cytosol. 3,4-Dihydroxy-2-butanone-4-phosphate synthase (EC 4.1.99.12), encoded by Lelliottia_amnigena_S4_bc4__testmultiplegenomes.RAST.CDS.1653.
- 4-(1-D-Ribitylamino)-5-aminouracil + 3,4-dihydroxy-2-butanone 4-phosphate -> 6,7-Dimethyl-8-(1-D-ribityl)lumazine + 2 H2O + phosphate in the cytosol. riboflavin synthase (EC 2.5.1.78, 2.5.1.9), encoded by Lelliottia_amnigena_S4_bc4__testmultiplegenomes.RAST.CDS.3309.
- 2 6,7-Dimethyl-8-(1-D-ribityl)lumazine -> 4-(1-D-Ribitylamino)-5-aminouracil + Riboflavin in the cytosol. riboflavin synthase (EC 2.5.1.9), encoded by Lelliottia_amnigena_S4_bc4__testmultiplegenomes.RAST.CDS.4233.
- ATP + Riboflavin -> ADP + FMN + H+ in the cytosol. Riboflavin Kinase (EC 2.7.1.26), encoded by Lelliottia_amnigena_S4_bc4__testmultiplegenomes.RAST.CDS.3043.
- ATP + FMN + H+ -> FAD + Diphosphate in the cytosol. FMN Adenylyltransferase (EC 2.7.7.2), encoded by Lelliottia_amnigena_S4_bc4__testmultiplegenomes.RAST.CDS.3043.
- FMN + H+ + NADPH -> Reduced FMN + NADP+ in the cytosol. FMN reductase (EC 1.5.1.-, 1.5.1.38, 1.5.1.39), encoded by Lelliottia_amnigena_S4_bc4__testmultiplegenomes.RAST.CDS.3858.
- 4 Fe2+ + 4 H+ + O2 -> 4 Fe3+ + 2 H2O in the cytosol. Ferroxidase (EC 1.16.3.1), encoded by Lelliottia_amnigena_S4_bc4__testmultiplegenomes.RAST.CDS.1944 or Lelliottia_amnigena_S4_bc4__testmultiplegenomes.RAST.CDS.1943.
- GTP + 3 H2O -> 2,5-Diamino-6-hydroxy-4-(5-phosphoribosylamino)-pyrimidine + Formate + 2 H+ + Diphosphate in the cytosol. GTP cyclohydrolase II, encoded by Lelliottia_amnigena_S4_bc4__testmultiplegenomes.RAST.CDS.208.
- 2,5-Diamino-6-hydroxy-4-(5-phosphoribosylamino)-pyrimidine + H2O + H+ -> 5-Amino-6-(5-phosphoribosylamino)uracil + Ammonium in the cytosol. diaminohydroxyphosphoribosylaminopyrimidine deaminase, encoded by Lelliottia_amnigena_S4_bc4__testmultiplegenomes.RAST.CDS.3308.
- 5-Amino-6-(5-phosphoribosylamino)uracil + H+ + NADPH -> 5-Amino-6-(5-phosphoribitylamino)uracil + NADP+ in the cytosol. 5-amino-6-(5-phosphoribosylamino)uracil reductase (EC 1.1.1.193), encoded by Lelliottia_amnigena_S4_bc4__testmultiplegenomes.RAST.CDS.3308.
- 5-Amino-6-(5-phosphoribitylamino)uracil + H2O -> 4-(1-D-Ribitylamino)-5-aminouracil + phosphate in the cytosol. pyrimidine phosphatase (EC 3.1.3.-, 3.1.3.104), encoded by Lelliottia_amnigena_S4_bc4__testmultiplegenomes.RAST.CDS.2191 or Lelliottia_amnigena_S4_bc4__testmultiplegenomes.RAST.CDS.3754.
- ATP + GTP -> AMP + Guanosine 3-diphosphate 5-triphosphate + H+ in the cytosol. GTP diphosphokinase (EC 2.7.6.5), encoded by Lelliottia_amnigena_S4_bc4__testmultiplegenomes.RAST.CDS.1391 or (Lelliottia_amnigena_S4_bc4__testmultiplegenomes.RAST.CDS.2496 or Lelliottia_amnigena_S4_bc4__testmultiplegenomes.RAST.CDS.2495).
- H2O + NMN -> phosphate + N-Ribosylnicotinamide in the cytosol. 5-Nucleotidase (dTMP) (EC 3.1.3.35, 3.1.3.5, 3.1.3.89), encoded by Lelliottia_amnigena_S4_bc4__testmultiplegenomes.RAST.CDS.2684 or (Lelliottia_amnigena_S4_bc4__testmultiplegenomes.RAST.CDS.3800 or Lelliottia_amnigena_S4_bc4__testmultiplegenomes.RAST.CDS.3398) or Lelliottia_amnigena_S4_bc4__testmultiplegenomes.RAST.CDS.1369.

Subsystem: Vitamin B2 metabolism